Organism: Noviherbaspirillum cavernae. Proteins placed by automatic annotation (unreviewed entries).

Sub-pathway: L-serine from 3-phospho-D-glycerate
Step 1 of 3: phosphoglycerate dehydrogenase (EC 1.1.1.95); 2-oxoglutarate reductase (EC 1.1.1.399). Genes: D3870_08565 (A0A418X625)
  (2R)-3-phosphoglycerate + NAD(+) = 3-phosphooxypyruvate + NADH + H(+) [RHEA:12641]
  (R)-2-hydroxyglutarate + NAD(+) = 2-oxoglutarate + NADH + H(+) [RHEA:49612]
Step 2 of 3: phosphoserine transaminase (EC 2.6.1.52). Genes: serC (D3870_03700, A0A418WYB8)
  O-phospho-L-serine + 2-oxoglutarate = 3-phosphooxypyruvate + L-glutamate [RHEA:14329]
  4-(phosphooxy)-L-threonine + 2-oxoglutarate = (R)-3-hydroxy-2-oxo-4-phosphooxybutanoate + L-glutamate [RHEA:16573]
Step 3 of 3: phosphoserine phosphatase (EC 3.1.3.3). Genes: serB (D3870_09580, A0A418X1A2)
  O-phospho-D-serine + H2O = D-serine + phosphate [RHEA:24873]
  O-phospho-L-serine + H2O = L-serine + phosphate [RHEA:21208]

Pathway: L-serine biosynthesis (amino-acid biosynthesis) in Noviherbaspirillum cavernae.
